Organism: Desulfovibrio subterraneus. Proteins placed by automatic annotation (unreviewed entries).

Sub-pathway: N(1)-(5-phospho-D-ribosyl)glycinamide from 5-phospho-alpha-D-ribose 1-diphosphate
Step 1 of 2: amidophosphoribosyltransferase (EC 2.4.2.14). Genes: purF (DSM101010T_30390, A0A7J0BNQ9)
  5-phospho-beta-D-ribosylamine + L-glutamate + diphosphate = 5-phospho-alpha-D-ribose 1-diphosphate + L-glutamine + H2O [RHEA:14905]
Step 2 of 2: phosphoribosylamine--glycine ligase (EC 6.3.4.13). Genes: purD (DSM101010T_08680, A0A7J0BFK6)
  5-phospho-beta-D-ribosylamine + glycine + ATP = N(1)-(5-phospho-beta-D-ribosyl)glycinamide + ADP + phosphate + H(+) [RHEA:17453]

Sub-pathway: N(2)-formyl-N(1)-(5-phospho-D-ribosyl)glycinamide from N(1)-(5-phospho-D-ribosyl)glycinamide (10-formyl THF route)
Step 1 of 1: phosphoribosylglycinamide formyltransferase 1 (EC 2.1.2.2). Genes: purN (DSM101010T_11290, A0A7J0BI61)
  N(1)-(5-phospho-beta-D-ribosyl)glycinamide + (6R)-10-formyltetrahydrofolate = N(2)-formyl-N(1)-(5-phospho-beta-D-ribosyl)glycinamide + (6S)-5,6,7,8-tetrahydrofolate + H(+) [RHEA:15053]

Sub-pathway: N(2)-formyl-N(1)-(5-phospho-D-ribosyl)glycinamide from N(1)-(5-phospho-D-ribosyl)glycinamide (formate route)
Step 1 of 1: phosphoribosylglycinamide formyltransferase 2 (EC 6.3.1.21). Genes: purT (DSM101010T_04930, A0A7J0BF17)
  N(1)-(5-phospho-beta-D-ribosyl)glycinamide + formate + ATP = N(2)-formyl-N(1)-(5-phospho-beta-D-ribosyl)glycinamide + ADP + phosphate + H(+) [RHEA:24829]

Sub-pathway: 5-amino-1-(5-phospho-D-ribosyl)imidazole from N(2)-formyl-N(1)-(5-phospho-D-ribosyl)glycinamide
Step 1 of 2: phosphoribosylformylglycinamidine synthase (EC 6.3.5.3). Genes: purL (DSM101010T_29170, A0A7J0BMY4)
  N(2)-formyl-N(1)-(5-phospho-beta-D-ribosyl)glycinamide + L-glutamine + ATP + H2O = 2-formamido-N(1)-(5-O-phospho-beta-D-ribosyl)acetamidine + L-glutamate + ADP + phosphate + H(+) [RHEA:17129]
Step 2 of 2: phosphoribosylformylglycinamidine cyclo-ligase (EC 6.3.3.1). Genes: purM (DSM101010T_21030, A0A7J0BJJ4)
  2-formamido-N(1)-(5-O-phospho-beta-D-ribosyl)acetamidine + ATP = 5-amino-1-(5-phospho-beta-D-ribosyl)imidazole + ADP + phosphate + H(+) [RHEA:23032]

Sub-pathway: 5-amino-1-(5-phospho-D-ribosyl)imidazole-4-carboxylate from 5-amino-1-(5-phospho-D-ribosyl)imidazole (N5-CAIR route)
Step 2 of 2: 5-(carboxyamino)imidazole ribonucleotide mutase (EC 5.4.99.18). Genes: purE (DSM101010T_08670, A0A7J0BH42)
  5-carboxyamino-1-(5-phospho-D-ribosyl)imidazole + H(+) = 5-amino-1-(5-phospho-D-ribosyl)imidazole-4-carboxylate [RHEA:13193]

Sub-pathway: 5-amino-1-(5-phospho-D-ribosyl)imidazole-4-carboxamide from 5-amino-1-(5-phospho-D-ribosyl)imidazole-4-carboxylate
Step 1 of 2: phosphoribosylaminoimidazolesuccinocarboxamide synthase (EC 6.3.2.6). Genes: purC (DSM101010T_04800, A0A7J0BG81)
  5-amino-1-(5-phospho-D-ribosyl)imidazole-4-carboxylate + L-aspartate + ATP = (2S)-2-[5-amino-1-(5-phospho-beta-D-ribosyl)imidazole-4-carboxamido]succinate + ADP + phosphate + 2 H(+) [RHEA:22628]
Step 2 of 2: adenylosuccinate lyase (EC 4.3.2.2). Genes: purB (DSM101010T_11590, A0A7J0BI84)
  (2S)-2-[5-amino-1-(5-phospho-beta-D-ribosyl)imidazole-4-carboxamido]succinate = 5-amino-1-(5-phospho-beta-D-ribosyl)imidazole-4-carboxamide + fumarate [RHEA:23920]
  N(6)-(1,2-dicarboxyethyl)-AMP = fumarate + AMP [RHEA:16853]

Pathway: IMP biosynthesis via de novo pathway (purine metabolism) in Desulfovibrio subterraneus.
